Organism: Citrus sinensis
Source: PlantRegMap
Method: promoter scan with the factor's binding motif, no further support

Genes with the motif in their promoter (1147):
orange1.1g000028m.g, orange1.1g000099m.g, orange1.1g000224m.g, orange1.1g000251m.g, orange1.1g000272m.g, orange1.1g000279m.g, orange1.1g000380m.g, orange1.1g000395m.g, orange1.1g000404m.g, orange1.1g000421m.g, orange1.1g000430m.g, orange1.1g000435m.g, orange1.1g000459m.g, orange1.1g000572m.g, orange1.1g000643m.g, orange1.1g000675m.g, orange1.1g000699m.g, orange1.1g000754m.g, orange1.1g000772m.g, orange1.1g000778m.g, orange1.1g000906m.g, orange1.1g000966m.g, orange1.1g001054m.g, orange1.1g001073m.g, orange1.1g001109m.g,
orange1.1g001118m.g, orange1.1g001134m.g, orange1.1g001163m.g, orange1.1g001183m.g, orange1.1g001197m.g, orange1.1g001224m.g, orange1.1g001225m.g, orange1.1g001297m.g, orange1.1g001304m.g, orange1.1g001310m.g, orange1.1g001361m.g, orange1.1g001369m.g, orange1.1g001373m.g, orange1.1g001378m.g, orange1.1g001429m.g, orange1.1g001479m.g, orange1.1g001527m.g, orange1.1g001572m.g, orange1.1g001604m.g, orange1.1g001632m.g, orange1.1g001641m.g, orange1.1g001697m.g, orange1.1g001701m.g, orange1.1g001743m.g, orange1.1g001767m.g,
orange1.1g001814m.g, orange1.1g001858m.g, orange1.1g001882m.g, orange1.1g001896m.g, orange1.1g001912m.g, orange1.1g001952m.g, orange1.1g001971m.g, orange1.1g001984m.g, orange1.1g002059m.g, orange1.1g002078m.g, orange1.1g002086m.g, orange1.1g002184m.g, orange1.1g002208m.g, orange1.1g002211m.g, orange1.1g002266m.g, orange1.1g002326m.g, orange1.1g002382m.g, orange1.1g002445m.g, orange1.1g002487m.g, orange1.1g002568m.g, orange1.1g002589m.g, orange1.1g002615m.g, orange1.1g002676m.g, orange1.1g002704m.g, orange1.1g002724m.g,
orange1.1g002758m.g, orange1.1g002814m.g, orange1.1g002853m.g, orange1.1g002858m.g, orange1.1g002867m.g, orange1.1g002915m.g, orange1.1g002926m.g, orange1.1g003052m.g, orange1.1g003069m.g, orange1.1g003139m.g, orange1.1g003196m.g, orange1.1g003209m.g, orange1.1g003230m.g, orange1.1g003288m.g, orange1.1g003442m.g, orange1.1g003452m.g, orange1.1g003471m.g, orange1.1g003478m.g, orange1.1g003507m.g, orange1.1g003530m.g, orange1.1g003540m.g, orange1.1g003576m.g, orange1.1g003584m.g, orange1.1g003616m.g, orange1.1g003625m.g,
orange1.1g003637m.g, orange1.1g003638m.g, orange1.1g003926m.g, orange1.1g003939m.g, orange1.1g003948m.g, orange1.1g003953m.g, orange1.1g004065m.g, orange1.1g004078m.g, orange1.1g004089m.g, orange1.1g004109m.g, orange1.1g004120m.g, orange1.1g004219m.g, orange1.1g004262m.g, orange1.1g004364m.g, orange1.1g004403m.g, orange1.1g004438m.g, orange1.1g004453m.g, orange1.1g004504m.g, orange1.1g004515m.g, orange1.1g004536m.g, orange1.1g004540m.g, orange1.1g004564m.g, orange1.1g004566m.g, orange1.1g004611m.g, orange1.1g004709m.g,
orange1.1g004784m.g, orange1.1g004790m.g, orange1.1g004849m.g, orange1.1g004954m.g, orange1.1g004976m.g, orange1.1g004992m.g, orange1.1g005000m.g, orange1.1g005057m.g, orange1.1g005092m.g, orange1.1g005199m.g, orange1.1g005209m.g, orange1.1g005236m.g, orange1.1g005338m.g, orange1.1g005344m.g, orange1.1g005374m.g, orange1.1g005380m.g, orange1.1g005401m.g, orange1.1g005593m.g, orange1.1g005603m.g, orange1.1g005652m.g, orange1.1g005713m.g, orange1.1g005730m.g, orange1.1g005738m.g, orange1.1g005753m.g, orange1.1g005756m.g,
orange1.1g005843m.g, orange1.1g005874m.g, orange1.1g005938m.g, orange1.1g005947m.g, orange1.1g005994m.g, orange1.1g006081m.g, orange1.1g006173m.g, orange1.1g006187m.g, orange1.1g006189m.g, orange1.1g006208m.g, orange1.1g006243m.g, orange1.1g006287m.g, orange1.1g006377m.g, orange1.1g006381m.g, orange1.1g006461m.g, orange1.1g006489m.g, orange1.1g006506m.g, orange1.1g006508m.g, orange1.1g006525m.g, orange1.1g006641m.g, orange1.1g006643m.g, orange1.1g006712m.g, orange1.1g006750m.g, orange1.1g006770m.g, orange1.1g006828m.g,
orange1.1g006865m.g, orange1.1g006902m.g, orange1.1g006910m.g, orange1.1g006986m.g, orange1.1g006994m.g, orange1.1g007014m.g, orange1.1g007020m.g, orange1.1g007061m.g, orange1.1g007139m.g, orange1.1g007170m.g, orange1.1g007181m.g, orange1.1g007253m.g, orange1.1g007317m.g, orange1.1g007321m.g, orange1.1g007340m.g, orange1.1g007386m.g, orange1.1g007399m.g, orange1.1g007404m.g, orange1.1g007433m.g, orange1.1g007519m.g, orange1.1g007532m.g, orange1.1g007558m.g, orange1.1g007573m.g, orange1.1g007612m.g, orange1.1g007633m.g,
orange1.1g007640m.g, orange1.1g007656m.g, orange1.1g007699m.g, orange1.1g007765m.g, orange1.1g007799m.g, orange1.1g007857m.g, orange1.1g007892m.g, orange1.1g007912m.g, orange1.1g007930m.g, orange1.1g007956m.g, orange1.1g008029m.g, orange1.1g008048m.g, orange1.1g008066m.g, orange1.1g008078m.g, orange1.1g008131m.g, orange1.1g008156m.g, orange1.1g008165m.g, orange1.1g008185m.g, orange1.1g008259m.g, orange1.1g008306m.g, orange1.1g008364m.g, orange1.1g008432m.g, orange1.1g008453m.g, orange1.1g008498m.g, orange1.1g008595m.g,
orange1.1g008602m.g, orange1.1g008612m.g, orange1.1g008621m.g, orange1.1g008783m.g, orange1.1g008798m.g, orange1.1g008826m.g, orange1.1g008832m.g, orange1.1g008879m.g, orange1.1g008936m.g, orange1.1g008954m.g, orange1.1g009043m.g, orange1.1g009075m.g, orange1.1g009164m.g, orange1.1g009225m.g, orange1.1g009233m.g, orange1.1g009243m.g, orange1.1g009250m.g, orange1.1g009251m.g, orange1.1g009301m.g, orange1.1g009307m.g, orange1.1g009323m.g, orange1.1g009386m.g, orange1.1g009409m.g, orange1.1g009417m.g, orange1.1g009425m.g,
orange1.1g009555m.g, orange1.1g009650m.g, orange1.1g009772m.g, orange1.1g009831m.g, orange1.1g009833m.g, orange1.1g009857m.g, orange1.1g009913m.g, orange1.1g009933m.g, orange1.1g010010m.g, orange1.1g010070m.g, orange1.1g010092m.g, orange1.1g010116m.g, orange1.1g010177m.g, orange1.1g010250m.g, orange1.1g010421m.g, orange1.1g010432m.g, orange1.1g010452m.g, orange1.1g010460m.g, orange1.1g010577m.g, orange1.1g010592m.g, orange1.1g010614m.g, orange1.1g010670m.g, orange1.1g010728m.g, orange1.1g010771m.g, orange1.1g010784m.g,
orange1.1g010808m.g, orange1.1g010855m.g, orange1.1g010944m.g, orange1.1g010950m.g, orange1.1g010979m.g, orange1.1g011041m.g, orange1.1g011080m.g, orange1.1g011102m.g, orange1.1g011146m.g, orange1.1g011171m.g, orange1.1g011199m.g, orange1.1g011238m.g, orange1.1g011258m.g, orange1.1g011306m.g, orange1.1g011334m.g, orange1.1g011359m.g, orange1.1g011383m.g, orange1.1g011439m.g, orange1.1g011440m.g, orange1.1g011441m.g, orange1.1g011498m.g, orange1.1g011535m.g, orange1.1g011553m.g, orange1.1g011570m.g, orange1.1g011604m.g,
orange1.1g011670m.g, orange1.1g011680m.g, orange1.1g011694m.g, orange1.1g011767m.g, orange1.1g011805m.g, orange1.1g011819m.g, orange1.1g011820m.g, orange1.1g011833m.g, orange1.1g011955m.g, orange1.1g011971m.g, orange1.1g012051m.g, orange1.1g012080m.g, orange1.1g012205m.g, orange1.1g012208m.g, orange1.1g012209m.g, orange1.1g012228m.g, orange1.1g012256m.g, orange1.1g012260m.g, orange1.1g012264m.g, orange1.1g012283m.g, orange1.1g012419m.g, orange1.1g012425m.g, orange1.1g012430m.g, orange1.1g012448m.g, orange1.1g012537m.g,
orange1.1g012540m.g, orange1.1g012593m.g, orange1.1g012686m.g, orange1.1g012757m.g, orange1.1g012762m.g, orange1.1g012970m.g, orange1.1g012980m.g, orange1.1g013011m.g, orange1.1g013014m.g, orange1.1g013023m.g, orange1.1g013027m.g, orange1.1g013052m.g, orange1.1g013066m.g, orange1.1g013131m.g, orange1.1g013191m.g, orange1.1g013255m.g, orange1.1g013267m.g, orange1.1g013318m.g, orange1.1g013325m.g, orange1.1g013483m.g, orange1.1g013492m.g, orange1.1g013521m.g, orange1.1g013552m.g, orange1.1g013565m.g, orange1.1g013629m.g,
orange1.1g013705m.g, orange1.1g013717m.g, orange1.1g013740m.g, orange1.1g013766m.g, orange1.1g013803m.g, orange1.1g013840m.g, orange1.1g013841m.g, orange1.1g013852m.g, orange1.1g013949m.g, orange1.1g014011m.g, orange1.1g014026m.g, orange1.1g014082m.g, orange1.1g014090m.g, orange1.1g014135m.g, orange1.1g014180m.g, orange1.1g014189m.g, orange1.1g014222m.g, orange1.1g014260m.g, orange1.1g014308m.g, orange1.1g014312m.g, orange1.1g014326m.g, orange1.1g014334m.g, orange1.1g014348m.g, orange1.1g014356m.g, orange1.1g014424m.g,
orange1.1g014438m.g, orange1.1g014477m.g, orange1.1g014623m.g, orange1.1g014627m.g, orange1.1g014638m.g, orange1.1g014660m.g, orange1.1g014693m.g, orange1.1g014714m.g, orange1.1g014775m.g, orange1.1g014803m.g, orange1.1g014812m.g, orange1.1g014854m.g, orange1.1g014977m.g, orange1.1g015133m.g, orange1.1g015135m.g, orange1.1g015176m.g, orange1.1g015199m.g, orange1.1g015204m.g, orange1.1g015251m.g, orange1.1g015259m.g, orange1.1g015263m.g, orange1.1g015330m.g, orange1.1g015381m.g, orange1.1g015430m.g, orange1.1g015435m.g,
orange1.1g015504m.g, orange1.1g015513m.g, orange1.1g015546m.g, orange1.1g015569m.g, orange1.1g015616m.g, orange1.1g015632m.g, orange1.1g015683m.g, orange1.1g015693m.g, orange1.1g015702m.g, orange1.1g015754m.g, orange1.1g015757m.g, orange1.1g015816m.g, orange1.1g015817m.g, orange1.1g015867m.g, orange1.1g015872m.g, orange1.1g015942m.g, orange1.1g015955m.g, orange1.1g015986m.g, orange1.1g016126m.g, orange1.1g016160m.g, orange1.1g016199m.g, orange1.1g016226m.g, orange1.1g016243m.g, orange1.1g016281m.g, orange1.1g016365m.g,
orange1.1g016399m.g, orange1.1g016436m.g, orange1.1g016504m.g, orange1.1g016560m.g, orange1.1g016635m.g, orange1.1g016704m.g, orange1.1g016706m.g, orange1.1g016781m.g, orange1.1g017010m.g, orange1.1g017035m.g, orange1.1g017098m.g, orange1.1g017107m.g, orange1.1g017157m.g, orange1.1g017201m.g, orange1.1g017348m.g, orange1.1g017352m.g, orange1.1g017370m.g, orange1.1g017373m.g, orange1.1g017479m.g, orange1.1g017527m.g, orange1.1g017609m.g, orange1.1g017613m.g, orange1.1g017665m.g, orange1.1g017679m.g, orange1.1g017686m.g,
orange1.1g017748m.g, orange1.1g017888m.g, orange1.1g018020m.g, orange1.1g018028m.g, orange1.1g018089m.g, orange1.1g018191m.g, orange1.1g018215m.g, orange1.1g018270m.g, orange1.1g018310m.g, orange1.1g018324m.g, orange1.1g018374m.g, orange1.1g018434m.g, orange1.1g018495m.g, orange1.1g018539m.g, orange1.1g018558m.g, orange1.1g018576m.g, orange1.1g018651m.g, orange1.1g018659m.g, orange1.1g018681m.g, orange1.1g018693m.g, orange1.1g018770m.g, orange1.1g018777m.g, orange1.1g018820m.g, orange1.1g018875m.g, orange1.1g018897m.g,
orange1.1g018902m.g, orange1.1g018904m.g, orange1.1g018992m.g, orange1.1g018997m.g, orange1.1g019011m.g, orange1.1g019028m.g, orange1.1g019125m.g, orange1.1g019155m.g, orange1.1g019165m.g, orange1.1g019193m.g, orange1.1g019224m.g, orange1.1g019235m.g, orange1.1g019272m.g, orange1.1g019360m.g, orange1.1g019367m.g, orange1.1g019433m.g, orange1.1g019538m.g, orange1.1g019550m.g, orange1.1g019573m.g, orange1.1g019676m.g, orange1.1g019705m.g, orange1.1g019722m.g, orange1.1g019727m.g, orange1.1g019760m.g, orange1.1g019780m.g,
orange1.1g019810m.g, orange1.1g019845m.g, orange1.1g019869m.g, orange1.1g019926m.g, orange1.1g019949m.g, orange1.1g019960m.g, orange1.1g019989m.g, orange1.1g020005m.g, orange1.1g020041m.g, orange1.1g020051m.g, orange1.1g020062m.g, orange1.1g020076m.g, orange1.1g020081m.g, orange1.1g020109m.g, orange1.1g020137m.g, orange1.1g020210m.g, orange1.1g020229m.g, orange1.1g020273m.g, orange1.1g020275m.g, orange1.1g020291m.g, orange1.1g020302m.g, orange1.1g020305m.g, orange1.1g020448m.g, orange1.1g020536m.g, orange1.1g020577m.g,
orange1.1g020582m.g, orange1.1g020642m.g, orange1.1g020672m.g, orange1.1g020710m.g, orange1.1g020729m.g, orange1.1g020748m.g, orange1.1g020846m.g, orange1.1g020915m.g, orange1.1g020937m.g, orange1.1g020953m.g, orange1.1g021048m.g, orange1.1g021051m.g, orange1.1g021152m.g, orange1.1g021190m.g, orange1.1g021267m.g, orange1.1g021438m.g, orange1.1g021442m.g, orange1.1g021499m.g, orange1.1g021528m.g, orange1.1g021593m.g, orange1.1g021599m.g, orange1.1g021621m.g, orange1.1g021633m.g, orange1.1g021706m.g, orange1.1g021751m.g,
orange1.1g021775m.g, orange1.1g021851m.g, orange1.1g021974m.g, orange1.1g021995m.g, orange1.1g022066m.g, orange1.1g022116m.g, orange1.1g022165m.g, orange1.1g022195m.g, orange1.1g022285m.g, orange1.1g022301m.g, orange1.1g022386m.g, orange1.1g022485m.g, orange1.1g022492m.g, orange1.1g022512m.g, orange1.1g022595m.g, orange1.1g022632m.g, orange1.1g022728m.g, orange1.1g022768m.g, orange1.1g022818m.g, orange1.1g022890m.g, orange1.1g022966m.g, orange1.1g023035m.g, orange1.1g023125m.g, orange1.1g023192m.g, orange1.1g023399m.g,
orange1.1g023440m.g, orange1.1g023493m.g, orange1.1g023528m.g, orange1.1g023589m.g, orange1.1g023614m.g, orange1.1g023662m.g, orange1.1g023693m.g, orange1.1g023810m.g, orange1.1g023919m.g, orange1.1g023930m.g, orange1.1g023958m.g, orange1.1g023969m.g, orange1.1g024038m.g, orange1.1g024048m.g, orange1.1g024064m.g, orange1.1g024065m.g, orange1.1g024106m.g, orange1.1g024182m.g, orange1.1g024207m.g, orange1.1g024490m.g, orange1.1g024510m.g, orange1.1g024517m.g, orange1.1g024547m.g, orange1.1g024579m.g, orange1.1g024610m.g,
orange1.1g024709m.g, orange1.1g024728m.g, orange1.1g024895m.g, orange1.1g025038m.g, orange1.1g025076m.g, orange1.1g025088m.g, orange1.1g025097m.g, orange1.1g025105m.g, orange1.1g025188m.g, orange1.1g025201m.g, orange1.1g025237m.g, orange1.1g025240m.g, orange1.1g025261m.g, orange1.1g025319m.g, orange1.1g025327m.g, orange1.1g025347m.g, orange1.1g025436m.g, orange1.1g025442m.g, orange1.1g025464m.g, orange1.1g025532m.g, orange1.1g025546m.g, orange1.1g025599m.g, orange1.1g025631m.g, orange1.1g026018m.g, orange1.1g026082m.g,
orange1.1g026144m.g, orange1.1g026184m.g, orange1.1g026188m.g, orange1.1g026214m.g, orange1.1g026239m.g, orange1.1g026240m.g, orange1.1g026291m.g, orange1.1g026416m.g, orange1.1g026664m.g, orange1.1g026815m.g, orange1.1g026940m.g, orange1.1g026954m.g, orange1.1g027012m.g, orange1.1g027026m.g, orange1.1g027048m.g, orange1.1g027061m.g, orange1.1g027074m.g, orange1.1g027094m.g, orange1.1g027149m.g, orange1.1g027214m.g, orange1.1g027242m.g, orange1.1g027259m.g, orange1.1g027302m.g, orange1.1g027315m.g, orange1.1g027331m.g,
orange1.1g027382m.g, orange1.1g027469m.g, orange1.1g027575m.g, orange1.1g027634m.g, orange1.1g027680m.g, orange1.1g027682m.g, orange1.1g027685m.g, orange1.1g027751m.g, orange1.1g028041m.g, orange1.1g028071m.g, orange1.1g028086m.g, orange1.1g028094m.g, orange1.1g028112m.g, orange1.1g028182m.g, orange1.1g028236m.g, orange1.1g028420m.g, orange1.1g028581m.g, orange1.1g028647m.g, orange1.1g028675m.g, orange1.1g028701m.g, orange1.1g028710m.g, orange1.1g028736m.g, orange1.1g028807m.g, orange1.1g028812m.g, orange1.1g029016m.g,
orange1.1g029105m.g, orange1.1g029127m.g, orange1.1g029168m.g, orange1.1g029175m.g, orange1.1g029191m.g, orange1.1g029228m.g, orange1.1g029241m.g, orange1.1g029277m.g, orange1.1g029381m.g, orange1.1g029397m.g, orange1.1g029417m.g, orange1.1g029436m.g, orange1.1g029437m.g, orange1.1g029467m.g, orange1.1g029495m.g, orange1.1g029507m.g, orange1.1g029545m.g, orange1.1g029582m.g, orange1.1g029662m.g, orange1.1g029703m.g, orange1.1g029715m.g, orange1.1g029795m.g, orange1.1g029800m.g, orange1.1g029892m.g, orange1.1g029895m.g,
orange1.1g029952m.g, orange1.1g029991m.g, orange1.1g030099m.g, orange1.1g030118m.g, orange1.1g030125m.g, orange1.1g030149m.g, orange1.1g030169m.g, orange1.1g030170m.g, orange1.1g030215m.g, orange1.1g030229m.g, orange1.1g030240m.g, orange1.1g030276m.g, orange1.1g030378m.g, orange1.1g030450m.g, orange1.1g030453m.g, orange1.1g030482m.g, orange1.1g030695m.g, orange1.1g030784m.g, orange1.1g030790m.g, orange1.1g030791m.g, orange1.1g030800m.g, orange1.1g030854m.g, orange1.1g030922m.g, orange1.1g030964m.g, orange1.1g030971m.g,
orange1.1g030986m.g, orange1.1g030994m.g, orange1.1g031029m.g, orange1.1g031051m.g, orange1.1g031275m.g, orange1.1g031279m.g, orange1.1g031281m.g, orange1.1g031292m.g, orange1.1g031453m.g, orange1.1g031463m.g, orange1.1g031546m.g, orange1.1g031556m.g, orange1.1g031714m.g, orange1.1g031795m.g, orange1.1g031898m.g, orange1.1g031987m.g, orange1.1g031997m.g, orange1.1g032012m.g, orange1.1g032038m.g, orange1.1g032055m.g, orange1.1g032081m.g, orange1.1g032153m.g, orange1.1g032200m.g, orange1.1g032282m.g, orange1.1g032372m.g,
orange1.1g032421m.g, orange1.1g032428m.g, orange1.1g032470m.g, orange1.1g032552m.g, orange1.1g032577m.g, orange1.1g032651m.g, orange1.1g032691m.g, orange1.1g032710m.g, orange1.1g032725m.g, orange1.1g032752m.g, orange1.1g032769m.g, orange1.1g032819m.g, orange1.1g032863m.g, orange1.1g032866m.g, orange1.1g032874m.g, orange1.1g032890m.g, orange1.1g032971m.g, orange1.1g032978m.g, orange1.1g032984m.g, orange1.1g033016m.g, orange1.1g033057m.g, orange1.1g033069m.g, orange1.1g033090m.g, orange1.1g033116m.g, orange1.1g033126m.g,
orange1.1g033277m.g, orange1.1g033318m.g, orange1.1g033423m.g, orange1.1g033492m.g, orange1.1g033663m.g, orange1.1g033705m.g, orange1.1g033744m.g, orange1.1g033872m.g, orange1.1g034087m.g, orange1.1g034123m.g, orange1.1g034128m.g, orange1.1g034131m.g, orange1.1g034135m.g, orange1.1g034160m.g, orange1.1g034237m.g, orange1.1g034313m.g, orange1.1g034417m.g, orange1.1g034429m.g, orange1.1g034449m.g, orange1.1g034465m.g, orange1.1g034498m.g, orange1.1g034514m.g, orange1.1g034534m.g, orange1.1g034582m.g, orange1.1g034603m.g,
orange1.1g034666m.g, orange1.1g034695m.g, orange1.1g034699m.g, orange1.1g034748m.g, orange1.1g034761m.g, orange1.1g034771m.g, orange1.1g034799m.g, orange1.1g034818m.g, orange1.1g034827m.g, orange1.1g034960m.g, orange1.1g034981m.g, orange1.1g035039m.g, orange1.1g035051m.g, orange1.1g035052m.g, orange1.1g035117m.g, orange1.1g035181m.g, orange1.1g035269m.g, orange1.1g035342m.g, orange1.1g035351m.g, orange1.1g035362m.g, orange1.1g035368m.g, orange1.1g035376m.g, orange1.1g035395m.g, orange1.1g035453m.g, orange1.1g035474m.g,
orange1.1g035493m.g, orange1.1g035617m.g, orange1.1g035737m.g, orange1.1g035740m.g, orange1.1g035757m.g, orange1.1g035778m.g, orange1.1g036001m.g, orange1.1g036009m.g, orange1.1g036021m.g, orange1.1g036022m.g, orange1.1g036070m.g, orange1.1g036072m.g, orange1.1g036082m.g, orange1.1g036098m.g, orange1.1g036112m.g, orange1.1g036124m.g, orange1.1g036182m.g, orange1.1g036272m.g, orange1.1g036277m.g, orange1.1g036312m.g, orange1.1g036338m.g, orange1.1g036389m.g, orange1.1g036405m.g, orange1.1g036427m.g, orange1.1g036464m.g,
orange1.1g036516m.g, orange1.1g036575m.g, orange1.1g036628m.g, orange1.1g036640m.g, orange1.1g036704m.g, orange1.1g036716m.g, orange1.1g036764m.g, orange1.1g036769m.g, orange1.1g036785m.g, orange1.1g036806m.g, orange1.1g036814m.g, orange1.1g036928m.g, orange1.1g037001m.g, orange1.1g037002m.g, orange1.1g037008m.g, orange1.1g037049m.g, orange1.1g037084m.g, orange1.1g037121m.g, orange1.1g037192m.g, orange1.1g037222m.g, orange1.1g037224m.g, orange1.1g037250m.g, orange1.1g037280m.g, orange1.1g037366m.g, orange1.1g037367m.g,
orange1.1g037444m.g, orange1.1g037445m.g, orange1.1g037461m.g, orange1.1g037473m.g, orange1.1g037477m.g, orange1.1g037512m.g, orange1.1g037584m.g, orange1.1g037625m.g, orange1.1g037760m.g, orange1.1g037770m.g, orange1.1g037803m.g, orange1.1g037915m.g, orange1.1g037958m.g, orange1.1g037960m.g, orange1.1g038005m.g, orange1.1g038045m.g, orange1.1g038061m.g, orange1.1g038062m.g, orange1.1g038109m.g, orange1.1g038114m.g, orange1.1g038161m.g, orange1.1g038169m.g, orange1.1g038206m.g, orange1.1g038247m.g, orange1.1g038325m.g,
orange1.1g038336m.g, orange1.1g038362m.g, orange1.1g038377m.g, orange1.1g038397m.g, orange1.1g038426m.g, orange1.1g038558m.g, orange1.1g038561m.g, orange1.1g038604m.g, orange1.1g038629m.g, orange1.1g038668m.g, orange1.1g038778m.g, orange1.1g038865m.g, orange1.1g038866m.g, orange1.1g038903m.g, orange1.1g038916m.g, orange1.1g038926m.g, orange1.1g038950m.g, orange1.1g038968m.g, orange1.1g038986m.g, orange1.1g038992m.g, orange1.1g039012m.g, orange1.1g039017m.g, orange1.1g039045m.g, orange1.1g039179m.g, orange1.1g039219m.g,
orange1.1g039262m.g, orange1.1g039292m.g, orange1.1g039335m.g, orange1.1g039353m.g, orange1.1g039428m.g, orange1.1g039465m.g, orange1.1g039489m.g, orange1.1g039512m.g, orange1.1g039520m.g, orange1.1g039522m.g, orange1.1g039568m.g, orange1.1g039614m.g, orange1.1g039708m.g, orange1.1g039807m.g, orange1.1g039881m.g, orange1.1g039883m.g, orange1.1g039892m.g, orange1.1g039893m.g, orange1.1g039969m.g, orange1.1g040106m.g, orange1.1g040173m.g, orange1.1g040178m.g, orange1.1g040222m.g, orange1.1g040255m.g, orange1.1g040279m.g,
orange1.1g040322m.g, orange1.1g040460m.g, orange1.1g040492m.g, orange1.1g040496m.g, orange1.1g040502m.g, orange1.1g040511m.g, orange1.1g040512m.g, orange1.1g040527m.g, orange1.1g040541m.g, orange1.1g040551m.g, orange1.1g040584m.g, orange1.1g040616m.g, orange1.1g040628m.g, orange1.1g040630m.g, orange1.1g040687m.g, orange1.1g040758m.g, orange1.1g040772m.g, orange1.1g040803m.g, orange1.1g040886m.g, orange1.1g040923m.g, orange1.1g040924m.g, orange1.1g040937m.g, orange1.1g041017m.g, orange1.1g041147m.g, orange1.1g041149m.g,
orange1.1g041178m.g, orange1.1g041201m.g, orange1.1g041202m.g, orange1.1g041336m.g, orange1.1g041349m.g, orange1.1g041353m.g, orange1.1g041395m.g, orange1.1g041440m.g, orange1.1g041487m.g, orange1.1g041556m.g, orange1.1g041595m.g, orange1.1g041633m.g, orange1.1g041645m.g, orange1.1g041686m.g, orange1.1g041704m.g, orange1.1g041714m.g, orange1.1g041720m.g, orange1.1g041722m.g, orange1.1g041765m.g, orange1.1g041846m.g, orange1.1g041956m.g, orange1.1g042002m.g, orange1.1g042013m.g, orange1.1g042103m.g, orange1.1g042127m.g,
orange1.1g042210m.g, orange1.1g042248m.g, orange1.1g042317m.g, orange1.1g042494m.g, orange1.1g042584m.g, orange1.1g042598m.g, orange1.1g042752m.g, orange1.1g042775m.g, orange1.1g042782m.g, orange1.1g042815m.g, orange1.1g042835m.g, orange1.1g042841m.g, orange1.1g042859m.g, orange1.1g042954m.g, orange1.1g042968m.g, orange1.1g043001m.g, orange1.1g043030m.g, orange1.1g043068m.g, orange1.1g043074m.g, orange1.1g043096m.g, orange1.1g043130m.g, orange1.1g043131m.g, orange1.1g043200m.g, orange1.1g043236m.g, orange1.1g043261m.g,
orange1.1g043289m.g, orange1.1g043313m.g, orange1.1g043323m.g, orange1.1g043328m.g, orange1.1g043454m.g, orange1.1g043474m.g, orange1.1g043477m.g, orange1.1g043480m.g, orange1.1g043505m.g, orange1.1g043513m.g, orange1.1g043568m.g, orange1.1g043612m.g, orange1.1g043631m.g, orange1.1g043720m.g, orange1.1g043730m.g, orange1.1g043753m.g, orange1.1g043779m.g, orange1.1g043851m.g, orange1.1g043945m.g, orange1.1g043980m.g, orange1.1g044010m.g, orange1.1g044287m.g, orange1.1g044425m.g, orange1.1g044433m.g, orange1.1g044465m.g,
orange1.1g044520m.g, orange1.1g044526m.g, orange1.1g044528m.g, orange1.1g044557m.g, orange1.1g044567m.g, orange1.1g044582m.g, orange1.1g044645m.g, orange1.1g044670m.g, orange1.1g044679m.g, orange1.1g044693m.g, orange1.1g044730m.g, orange1.1g044766m.g, orange1.1g044782m.g, orange1.1g044836m.g, orange1.1g044940m.g, orange1.1g044941m.g, orange1.1g045003m.g, orange1.1g045136m.g, orange1.1g045164m.g, orange1.1g045324m.g, orange1.1g045417m.g, orange1.1g045476m.g, orange1.1g045480m.g, orange1.1g045509m.g, orange1.1g045572m.g,
orange1.1g045609m.g, orange1.1g045669m.g, orange1.1g045702m.g, orange1.1g045724m.g, orange1.1g045745m.g, orange1.1g045863m.g, orange1.1g045935m.g, orange1.1g045952m.g, orange1.1g045965m.g, orange1.1g046009m.g, orange1.1g046097m.g, orange1.1g046165m.g, orange1.1g046235m.g, orange1.1g046262m.g, orange1.1g046266m.g, orange1.1g046287m.g, orange1.1g046353m.g, orange1.1g046366m.g, orange1.1g046419m.g, orange1.1g046487m.g, orange1.1g046490m.g, orange1.1g046502m.g, orange1.1g046517m.g, orange1.1g046570m.g, orange1.1g046580m.g,
orange1.1g046585m.g, orange1.1g046592m.g, orange1.1g046634m.g, orange1.1g046700m.g, orange1.1g046735m.g, orange1.1g047014m.g, orange1.1g047095m.g, orange1.1g047113m.g, orange1.1g047198m.g, orange1.1g047242m.g, orange1.1g047272m.g, orange1.1g047330m.g, orange1.1g047344m.g, orange1.1g047513m.g, orange1.1g047567m.g, orange1.1g047569m.g, orange1.1g047630m.g, orange1.1g047684m.g, orange1.1g047704m.g, orange1.1g047712m.g, orange1.1g047765m.g, orange1.1g047766m.g, orange1.1g047911m.g, orange1.1g047919m.g, orange1.1g048003m.g,
orange1.1g048010m.g, orange1.1g048063m.g, orange1.1g048176m.g, orange1.1g048192m.g, orange1.1g048195m.g, orange1.1g048280m.g, orange1.1g048284m.g, orange1.1g048320m.g, orange1.1g048345m.g, orange1.1g048347m.g, orange1.1g048453m.g, orange1.1g048475m.g, orange1.1g048497m.g, orange1.1g048506m.g, orange1.1g048507m.g, orange1.1g048562m.g, orange1.1g048672m.g, orange1.1g048715m.g, orange1.1g048740m.g, orange1.1g048767m.g, orange1.1g048819m.g, orange1.1g048834m.g

Regulon: orange1.1g047495m.g targets
